Pathway: Fructose and mannose metabolism - Leucobacter insecticola
KEGG pathway lins00051
Organism: Leucobacter insecticola (Prokaryotes > Bacteria > Actinomycetota > Leucobacter)
Derived from the reference map by orthology, which does not show that the pathway is active here.
Class: Metabolism > Carbohydrate metabolism

[GDP-Man biosynthesis, Fru-6P => GDP-Man (module M01000, partly present)]
(1) D-Fructose 6-phosphate <=> D-Mannose 6-phosphate. D-Mannose 6-phosphate <=> D-Fructose 6-phosphate (R00772, EC 5.3.1.8). Catalysed by mannose-6-phosphate isomerase: manA (G7067_04795).
(2) D-Mannose 6-phosphate <=> D-Mannose 1-phosphate. Reaction R01818. No gene is listed for this step.
(3) D-Mannose 1-phosphate => GDP-mannose. GTP + D-Mannose 1-phosphate <=> Diphosphate + GDP-mannose (R00885, EC 2.7.7.13). Catalysed by mannose-1-phosphate guanylyltransferase: G7067_03990.

[Further reactions]
  D-Fructose 6-phosphate => D-Fructose 1,6-bisphosphate. ATP + D-Fructose 6-phosphate <=> ADP + D-Fructose 1,6-bisphosphate (R00756, EC 2.7.1.11). Catalysed by ATP-dependent phosphofructokinase / diphosphate-dependent phosphofructokinase: G7067_05055.
  D-Fructose 1,6-bisphosphate => D-Fructose 6-phosphate. D-Fructose 1,6-bisphosphate + H2O <=> D-Fructose 6-phosphate + Orthophosphate (R00762, EC 3.1.3.11). Catalysed by fructose-1,6-bisphosphatase II: glpX (G7067_13410).
  D-Fructose 6-phosphate <=> D-Fructose 1,6-bisphosphate. Diphosphate + D-Fructose 6-phosphate <=> Orthophosphate + D-Fructose 1,6-bisphosphate (R00764, EC 2.7.1.90). Catalysed by ATP-dependent phosphofructokinase / diphosphate-dependent phosphofructokinase: G7067_05055.
  D-Fructose 1,6-bisphosphate <=> D-Glyceraldehyde 3-phosphate. D-Fructose 1,6-bisphosphate <=> Glycerone phosphate + D-Glyceraldehyde 3-phosphate (R01068, EC 4.1.2.13). Catalysed by fructose-bisphosphate aldolase, class II: fbaA (G7067_13415).
  D-Glyceraldehyde 3-phosphate <=> Glycerone phosphate (R01015, EC 5.3.1.1). Catalysed by triosephosphate isomerase (TIM): G7067_08925.
  D-Fructose 1-phosphate <=> Glycerone phosphate + D-Glyceraldehyde (R02568, EC 4.1.2.13). Catalysed by fructose-bisphosphate aldolase, class II: fbaA.
  2,4-Diketo-3-deoxy-L-fuconate => (S)-Lactate. 2,4-Diketo-3-deoxy-L-fuconate + H2O <=> (S)-Lactate + Pyruvate (R10691, EC 3.7.1.26). Catalysed by 2,4-didehydro-3-deoxy-L-rhamnonate hydrolase: G7067_12230.
  D-Allose 6-phosphate <=> D-Allulose 6-phosphate (R09030, EC 5.3.1.6). Catalysed by ribose 5-phosphate isomerase B: G7067_10520.

[Compounds on the reference map, across all species]
D-Fructose 6-phosphate; D-Fructose; GDP-mannose; Glycerone phosphate; D-Glyceraldehyde 3-phosphate; D-Mannose; (S)-Lactate; L-Sorbose; alpha-D-Glucose; D-Mannose 6-phosphate; GDP-L-fucose; D-Fructose 1,6-bisphosphate; Mannitol; (S)-Lactaldehyde; Mannan; L-Rhamnose; D-Glyceraldehyde; D-Mannose 1-phosphate; D-Mannitol 1-phosphate; beta-D-Fructose 2,6-bisphosphate; D-Sorbitol; L-Rhamnulose; GDP-D-mannuronate; L-Fucose; D-Fructose 1-phosphate; Sorbitol 6-phosphate; L-Fuculose 1-phosphate; L-Rhamnulose 1-phosphate; GDP-4-dehydro-6-deoxy-D-mannose; Fructan; D-Allose; L-Fuconate; L-Fuculose; (Alginate)n; L-Rhamnonate; L-Rhamnofuranose; 1,4-beta-D-Mannan; Sorbose 1-phosphate; D-Allose 6-phosphate; GDP-6-deoxy-D-talose; L-Fucose 1-phosphate; L-Rhamnono-1,4-lactone; GDP-6-deoxy-D-mannose; beta-D-Fructose 2-phosphate; 2-Dehydro-3-deoxy-L-fuconate; 2-Dehydro-3-deoxy-L-rhamnonate; (beta-D-Mannuronate)n; Oligouronide with 4-deoxy-alpha-L-erythro-hex-4-enopyranuronosyl group; ADP-mannose; 2-(alpha-D-Mannosyl)-3-phosphoglycerate; 2-O-(alpha-D-Mannosyl)-D-glycerate; L-Fucono-1,5-lactone; D-Allulose 6-phosphate; 2,4-Diketo-3-deoxy-L-fuconate; beta-L-Fucopyranose

[Related pathways]
  Glycolysis / Gluconeogenesis; Galactose metabolism; Amino sugar and nucleotide sugar metabolism; Pyruvate metabolism
